Vancomycin resistance - Solibaculum mannosilyticum
KEGG pathway sman01502
Organism: Solibaculum mannosilyticum (Prokaryotes > Bacteria > Clostridia > Solibaculum)
Genes are placed on KEGG's reference pathway by orthology. The organism may not use every step.
Only part of this genome's gene assignments is listed here.
Class: Human Diseases > Drug resistance: antimicrobial

Genes
- mraY (C12CBH8_15390): phospho-N-acetylmuramoyl-pentapeptide-transferase [K01000; EC 2.7.8.13]
- C12CBH8_01260: alanine racemase [K01775; EC 5.1.1.1]
- C12CBH8_17510: alanine racemase [K01775; EC 5.1.1.1]
- ddl (C12CBH8_13940): D-alanine-D-alanine ligase [K01921; EC 6.3.2.4]
- murF (C12CBH8_15400): UDP-N-acetylmuramoyl-tripeptide--D-alanyl-D-alanine ligase [K01929; EC 6.3.2.10]
- C12CBH8_09300: hypothetical protein [K07260; EC 3.4.17.14]
